Pantothenate and CoA biosynthesis - Sinorhizobium americanum
KEGG pathway same00770
Organism: Sinorhizobium americanum (Prokaryotes > Bacteria > Alphaproteobacteria > Sinorhizobium)
Genes are placed on KEGG's reference pathway by orthology. The organism may not use every step.
Class: Metabolism > Metabolism of cofactors and vitamins

Coenzyme A biosynthesis, pantothenate => CoA (module M00120, complete in this genome)
Step 1: Pantothenate => D-4'-Phosphopantothenate. ATP + Pantothenate <=> ADP + D-4'-Phosphopantothenate (R03018, EC 2.7.1.33). Catalysed by type I pantothenate kinase: coaA (SAMCFNEI73_Ch0049).
Step 2: D-4'-Phosphopantothenate => (R)-4'-Phosphopantothenoyl-L-cysteine. CTP + D-4'-Phosphopantothenate + L-Cysteine <=> CMP + Diphosphate + (R)-4'-Phosphopantothenoyl-L-cysteine (R04231, EC 6.3.2.5). Catalysed by phosphopantothenoylcysteine decarboxylase / phosphopantothenate---cysteine ligase: coaB (SAMCFNEI73_Ch0363).
Step 3: (R)-4'-Phosphopantothenoyl-L-cysteine => Pantetheine 4'-phosphate. (R)-4'-Phosphopantothenoyl-L-cysteine <=> Pantetheine 4'-phosphate + CO2 (R03269, EC 4.1.1.36). Catalysed by phosphopantothenoylcysteine decarboxylase / phosphopantothenate---cysteine ligase: coaB.
Step 4: Pantetheine 4'-phosphate <=> Dephospho-CoA. ATP + Pantetheine 4'-phosphate <=> Diphosphate + Dephospho-CoA (R03035, EC 2.7.7.3). Catalysed by pantetheine-phosphate adenylyltransferase: coaD (SAMCFNEI73_Ch1970).
Step 5: Dephospho-CoA => CoA. ATP + Dephospho-CoA <=> ADP + CoA (R00130, EC 2.7.1.24). Catalysed by dephospho-CoA kinase: coaE (SAMCFNEI73_Ch0004).

Pyrimidine degradation, uracil => beta-alanine, thymine => 3-aminoisobutanoate (module M00046, complete in this genome)
Step 1: Uracil <=> 5,6-Dihydrouracil. 5,6-Dihydrouracil + NAD+ <=> Uracil + NADH + H+ (R00977, EC 1.3.1.1). Catalysed by dihydropyrimidine dehydrogenase (NAD+) subunit PreT: preT (SAMCFNEI73_Ch2815); dihydropyrimidine dehydrogenase (NAD+) subunit PreA: preA (SAMCFNEI73_Ch2816).
Step 2: 5,6-Dihydrouracil => 3-Ureidopropionate. 5,6-Dihydrouracil + H2O <=> 3-Ureidopropionate (R02269, EC 3.5.2.2). Catalysed by dihydropyrimidinase: dht (SAMCFNEI73_Ch2820).
Step 3: 3-Ureidopropionate => beta-Alanine. 3-Ureidopropionate + H2O <=> beta-Alanine + CO2 + Ammonia (R00905, EC 3.5.1.6). Catalysed by beta-ureidopropionase / N-carbamoyl-L-amino-acid hydrolase: amaB (SAMCFNEI73_Ch2819), amaB (SAMCFNEI73_Ch2924).
Step 4: New starting compound: Thymine => (R)-5,6-Dihydrothymine. (R)-5,6-Dihydrothymine + NAD+ <=> Thymine + NADH + H+ (R11026, EC 1.3.1.1). Catalysed by dihydropyrimidine dehydrogenase (NAD+) subunit PreT: preT; dihydropyrimidine dehydrogenase (NAD+) subunit PreA: preA.
Step 5: (R)-5,6-Dihydrothymine => (R)-3-Ureidoisobutyrate. (R)-5,6-Dihydrothymine + H2O <=> (R)-3-Ureidoisobutyrate (R03055, EC 3.5.2.2). Catalysed by dihydropyrimidinase: dht.
Step 6: (R)-3-Ureidoisobutyrate => (R)-3-Amino-2-methylpropanoate. (R)-3-Ureidoisobutyrate + H2O <=> (R)-3-Amino-2-methylpropanoate + CO2 + Ammonia (R04666, EC 3.5.1.6). Catalysed by beta-ureidopropionase / N-carbamoyl-L-amino-acid hydrolase: amaB.

Pantothenate biosynthesis, valine/L-aspartate => pantothenate (module M00119, partly present)
Step 1: L-Valine <=> 3-Methyl-2-oxobutanoic acid. L-Valine + 2-Oxoglutarate <=> 3-Methyl-2-oxobutanoic acid + L-Glutamate (R01214, EC 2.6.1.42). Catalysed by branched-chain amino acid aminotransferase: ilvE (SAMCFNEI73_Ch0146), ilvE (SAMCFNEI73_Ch1040).
Step 2: 3-Methyl-2-oxobutanoic acid => 2-Dehydropantoate. 5,10-Methylenetetrahydrofolate + 3-Methyl-2-oxobutanoic acid + H2O <=> Tetrahydrofolate + 2-Dehydropantoate (R01226, EC 2.1.2.11). Catalysed by 3-methyl-2-oxobutanoate hydroxymethyltransferase: panB (SAMCFNEI73_Ch2449), panB (SAMCFNEI73_pC1128).
Step 3: 2-Dehydropantoate <=> (R)-Pantoate. Reaction R02472. No gene is listed for this step.
Step 4: New starting compound: L-Aspartate => beta-Alanine. L-Aspartate <=> beta-Alanine + CO2 (R00489, EC 4.1.1.11). Catalysed by aspartate 1-decarboxylase: panD (SAMCFNEI73_pC0860).
Step 5: (R)-Pantoate + beta-Alanine => Pantothenate. ATP + (R)-Pantoate + beta-Alanine <=> AMP + Diphosphate + Pantothenate (R02473, EC 6.3.2.1). Catalysed by pantoate--beta-alanine ligase: panC (SAMCFNEI73_Ch2450).

Further reactions
* 3-Aminopropanal => beta-Alanine. 3-Aminopropanal + NAD+ + H2O <=> beta-Alanine + NADH + H+ (R00904, EC 1.2.1.3). Catalysed by aldehyde dehydrogenase (NAD+): ald (SAMCFNEI73_Ch2874), dhaS (SAMCFNEI73_pC0646), dhaS (SAMCFNEI73_pC0899).
* Pantetheine 4'-phosphate <=> Dephospho-CoA. Dephospho-CoA + H2O <=> Pantetheine 4'-phosphate + AMP (R03036, EC 3.6.1.9). Catalysed by nucleoside triphosphate diphosphatase: mazG (SAMCFNEI73_Ch1595).
* CoA + Apo-[acyl-carrier protein] => Acyl-carrier protein + Adenosine 3',5'-bisphosphate. CoA + Apo-[acyl-carrier protein] <=> Adenosine 3',5'-bisphosphate + Acyl-carrier protein (R01625, EC 2.7.8.7). Catalysed by holo-[acyl-carrier protein] synthase: acpS (SAMCFNEI73_Ch1138).
* Pyruvate => (S)-2-Acetolactate. (S)-2-Acetolactate + CO2 <=> 2 Pyruvate (R00226, EC 2.2.1.6). Catalysed by acetolactate synthase I/II/III large subunit: ilvB (SAMCFNEI73_Ch0559), ilvI (SAMCFNEI73_Ch2392), ilvB (SAMCFNEI73_Ch2492), ilvB (SAMCFNEI73_pC0843), ilvB (SAMCFNEI73_pC1384), ilvB (SAMCFNEI73_pC1469); acetolactate synthase I/III small subunit: ilvH (SAMCFNEI73_Ch2391).
* (S)-2-Acetolactate => (R)-2,3-Dihydroxy-3-methylbutanoate. (R)-2,3-Dihydroxy-3-methylbutanoate + NADP+ <=> (S)-2-Acetolactate + NADPH + H+ (R04439, EC 1.1.1.86). Catalysed by ketol-acid reductoisomerase: ilvC (SAMCFNEI73_Ch2351).
* (R)-2,3-Dihydroxy-3-methylbutanoate => 3-Methyl-2-oxobutanoic acid. (R)-2,3-Dihydroxy-3-methylbutanoate <=> 3-Methyl-2-oxobutanoic acid + H2O (R04441, EC 4.2.1.9). Catalysed by dihydroxy-acid dehydratase: ilvD (SAMCFNEI73_Ch3256).
* Pantetheine => Pantetheine 4'-phosphate. ATP + Pantetheine <=> ADP + Pantetheine 4'-phosphate (R02971, EC 2.7.1.33). Catalysed by type I pantothenate kinase: coaA.
* N-((R)-Pantothenoyl)-L-cysteine => (R)-4'-Phosphopantothenoyl-L-cysteine. ATP + N-((R)-Pantothenoyl)-L-cysteine <=> ADP + (R)-4'-Phosphopantothenoyl-L-cysteine (R04391, EC 2.7.1.33). Catalysed by type I pantothenate kinase: coaA.

Modules complete in this genome
* Valine/isoleucine biosynthesis, pyruvate => valine / 2-oxobutanoate => isoleucine (M00019)
* Pyrimidine degradation, uracil => beta-alanine, thymine => 3-aminoisobutanoate (M00046)
* Coenzyme A biosynthesis, pantothenate => CoA (M00120)
